Organism: Triticum dicoccoides
Source: MapMan bin assignment (PLAZA 5.0)

Genes assigned to this bin (6):
- LOC119287347 (ankyrin repeat domain-containing protein 2A-like)
- TRIDC5BG081360
- LOC119302270 (ankyrin repeat domain-containing protein 2A-like)
- LOC119328746 (ankyrin repeat domain-containing protein 2A-like)
- LOC119336425 (ankyrin repeat domain-containing protein 2A-like)
- LOC119311099 (ankyrin repeat domain-containing protein 2A-like)

MapMan bin: Protein translocation > chloroplast > outer envelope insertion system > chaperone (AKR2)
Identifier: 23.1.1.1
Parent bin: Protein translocation > chloroplast > outer envelope insertion system
